Protoheme biosynthesis in Marinobacter excellens LAMA 842

Class: Porphyrin-containing compound metabolism. Proteins placed by automatic annotation (unreviewed entries).

Sub-pathway: protoheme from protoporphyrin-IX
Step 1 of 1: protoporphyrin ferrochelatase (EC 4.98.1.1); coproporphyrin ferrochelatase (EC 4.99.1.9). Genes: hemH (J122_2879, A0A137S6X9)
  heme b + 2 H(+) = protoporphyrin IX + Fe(2+) [RHEA:22584]
  Fe-coproporphyrin III + 2 H(+) = coproporphyrin III + Fe(2+) [RHEA:49572]

Not placed at a step:
Other members. Genes: J122_2473 (A0A137S8S1)
